L-arginine biosynthesis in Halarcobacter ebronensis

Class: Amino-acid biosynthesis. Proteins placed by automatic annotation (unreviewed entries).

Sub-pathway: N(2)-acetyl-L-ornithine from L-glutamate
Step 1 of 4: amino-acid N-acetyltransferase (EC 2.3.1.1); glutamate N-acetyltransferase (EC 2.3.1.35). Genes: argJ (CRV07_02970, A0A4Q1ATF0)
  L-glutamate + acetyl-CoA = N-acetyl-L-glutamate + CoA + H(+) [RHEA:24292]
  N(2)-acetyl-L-ornithine + L-glutamate = N-acetyl-L-glutamate + L-ornithine [RHEA:15349]
Step 2 of 4: acetylglutamate kinase (EC 2.7.2.8). Genes: argB (CRV07_06175, A0A4Q1AVQ7)
  N-acetyl-L-glutamate + ATP = N-acetyl-L-glutamyl 5-phosphate + ADP [RHEA:14629]
Step 3 of 4: N-acetyl-gamma-glutamyl-phosphate reductase (EC 1.2.1.38). Genes: argC (CRV07_10040, A0A4Q1AU31)
  N-acetyl-L-glutamate 5-semialdehyde + phosphate + NADP(+) = N-acetyl-L-glutamyl 5-phosphate + NADPH + H(+) [RHEA:21588]

Sub-pathway: carbamoyl phosphate from bicarbonate
Step 1 of 1: carbamoyl-phosphate synthase (glutamine-hydrolyzing) (EC 6.3.5.5). Genes: carA (CRV07_01765, A0A4Q1B0L1)
  hydrogencarbonate + L-glutamine + 2 ATP + H2O = carbamoyl phosphate + L-glutamate + 2 ADP + phosphate + 2 H(+) [RHEA:18633]
  L-glutamine + H2O = L-glutamate + NH4(+) [RHEA:15889]
Step 1 of 1: carbamoyl-phosphate synthase (glutamine-hydrolyzing) (EC 6.3.5.5); carbamoyl-phosphate synthase (ammonia) (EC 6.3.4.16). Genes: carB (CRV07_10455, A0A4Q1AP78)
  hydrogencarbonate + L-glutamine + 2 ATP + H2O = carbamoyl phosphate + L-glutamate + 2 ADP + phosphate + 2 H(+) [RHEA:18633]
  hydrogencarbonate + NH4(+) + 2 ATP = carbamoyl phosphate + 2 ADP + phosphate + 2 H(+) [RHEA:18029]

Sub-pathway: L-arginine from L-ornithine and carbamoyl phosphate
Step 2 of 3: argininosuccinate synthase (EC 6.3.4.5). Genes: argG (CRV07_11110, A0A4Q1ALQ9)
  L-citrulline + L-aspartate + ATP = 2-(N(omega)-L-arginino)succinate + AMP + diphosphate + H(+) [RHEA:10932]
Step 3 of 3: argininosuccinate lyase (EC 4.3.2.1). Genes: argH (CRV07_10020, A0A4Q1AMF6)
  2-(N(omega)-L-arginino)succinate = fumarate + L-arginine [RHEA:24020]
